Pathway: Glyoxylate and dicarboxylate metabolism - Natator depressus (flatback sea turtle)
KEGG pathway nds00630
Organism: Natator depressus (flatback sea turtle) (Eukaryotes > Animals > Reptiles > Testudines)
The steps and any description are KEGG's general ones. This genome's genes are matched to them by orthology.
Only part of this genome's gene assignments is listed here.
Class: Metabolism > Carbohydrate metabolism

Photorespiration (module M00532, partly present):
(1) D-Ribulose 1,5-bisphosphate => 2-Phosphoglycolate + 3-Phospho-D-glycerate. Reaction R03140.
(2) 2-Phosphoglycolate => Glycolate. 2-Phosphoglycolate + H2O <=> Glycolate + Orthophosphate (R01334, EC 3.1.3.18). Catalysed by phosphoglycolate phosphatase: PGP (141994709).
(3) Glycolate + Oxygen <=> Glyoxylate + Hydrogen peroxide (R00475, EC 1.1.3.15). Catalysed by (S)-2-hydroxy-acid oxidase: HAO1 (141984247), HAO2 (142000717).
(4) Hydrogen peroxide => Oxygen. 2 Hydrogen peroxide <=> Oxygen + 2 H2O (R00009, EC 1.11.1.6). Catalysed by catalase: CAT (141989035).
(5) From the product of step 3: Glyoxylate + L-Glutamate => 2-Oxoglutarate + Glycine. Glycine + 2-Oxoglutarate <=> Glyoxylate + L-Glutamate (R00372, EC 2.6.1.44). Catalysed by alanine-glyoxylate transaminase / (R)-3-amino-2-methylpropionate-pyruvate transaminase: AGXT2 (141987266); alanine-glyoxylate transaminase / serine-glyoxylate transaminase / serine-pyruvate transaminase: AGXT (141994138).
- Alternative to step 5: Glyoxylate => Glycine. L-Alanine + Glyoxylate <=> Pyruvate + Glycine (R00369, EC 2.6.1.44). Catalysed by alanine-glyoxylate transaminase / (R)-3-amino-2-methylpropionate-pyruvate transaminase: AGXT2; alanine-glyoxylate transaminase / serine-glyoxylate transaminase / serine-pyruvate transaminase: AGXT.
(6) Glycine => L-Serine. 5,10-Methylenetetrahydrofolate + Glycine + H2O <=> Tetrahydrofolate + L-Serine (R00945, EC 2.1.2.1). Catalysed by glycine hydroxymethyltransferase: SHMT2 (141975422), SHMT1 (141994751).
(7) L-Serine + Glyoxylate <=> Hydroxypyruvate + Glycine (R00588, EC 2.6.1.45). Catalysed by alanine-glyoxylate transaminase / serine-glyoxylate transaminase / serine-pyruvate transaminase: AGXT.
(8) Hydroxypyruvate => D-Glycerate. D-Glycerate + NAD+ <=> Hydroxypyruvate + NADH + H+ (R01388, EC 1.1.1.81). Catalysed by glyoxylate/hydroxypyruvate reductase: GRHPR (141987801), 141987803. Alternatively: D-Glycerate + NADP+ <=> Hydroxypyruvate + NADPH + H+ (R01392, EC 1.1.1.79, 1.1.1.81). Catalysed by glyoxylate/hydroxypyruvate reductase: GRHPR, 141987803.
(9) D-Glycerate => 3-Phospho-D-glycerate. Reaction R01514.
(10) From the product of step 7: Glycine => Ammonia. Glycine + Tetrahydrofolate + NAD+ <=> 5,10-Methylenetetrahydrofolate + Ammonia + CO2 + NADH + H+ (R01221, EC 1.4.1.27). Catalysed by dihydrolipoyl dehydrogenase: DLD (141980816); glycine cleavage system T protein (aminomethyltransferase): AMT (141990780); glycine cleavage system H protein: GCSH (141996637).

Glyoxylate cycle (module M00012, partly present):
(1) Acetyl-CoA + Oxaloacetate <=> Citrate. Citrate + CoA <=> Acetyl-CoA + H2O + Oxaloacetate (R00351, EC 2.3.3.1). Catalysed by citrate synthase: CS (141975381).
(2) Citrate <=> cis-Aconitate. Citrate <=> cis-Aconitate + H2O (R01325, EC 4.2.1.3). Catalysed by aconitate hydratase: ACO2 (141980454), ACO1 (141987764).
(3) cis-Aconitate <=> Isocitrate. Isocitrate <=> cis-Aconitate + H2O (R01900, EC 4.2.1.3). Catalysed by aconitate hydratase: ACO2, ACO1.
(4) Isocitrate => Glyoxylate. Reaction R00479.
(5) Acetyl-CoA + Glyoxylate => (S)-Malate. Reaction R00472 or R00473 then R10612.
(6) (S)-Malate <=> Oxaloacetate. (S)-Malate + NAD+ <=> Oxaloacetate + NADH + H+ (R00342, EC 1.1.1.37). Catalysed by malate dehydrogenase: MDH1 (141985460); malate dehydrogenase: MDH2 (142000228).

Propanoyl-CoA metabolism, propanoyl-CoA => succinyl-CoA (module M00741, partly present):
(1) Propanoyl-CoA => (S)-Methylmalonyl-CoA. ATP + Propanoyl-CoA + HCO3- <=> ADP + Orthophosphate + (S)-Methylmalonyl-CoA (R01859, EC 6.4.1.3). Catalysed by propionyl-CoA carboxylase alpha subunit: PCCA (141993514); propionyl-CoA carboxylase beta subunit: PCCB (141994070).
(2) (S)-Methylmalonyl-CoA => (R)-Methylmalonyl-CoA. Reaction R02765.
(3) (R)-Methylmalonyl-CoA <=> Succinyl-CoA (R00833, EC 5.4.99.2). Catalysed by methylmalonyl-CoA mutase: MMUT (141984416).

Further reactions:
- Acetyl-CoA => Acetoacetyl-CoA. 2 Acetyl-CoA <=> CoA + Acetoacetyl-CoA (R00238, EC 2.3.1.9). Catalysed by acetyl-CoA C-acetyltransferase: ACAT2 (141985025), ACAT1 (141990413).
- Glycolate <=> Glyoxylate. Glycolate + NADP+ <=> Glyoxylate + NADPH + H+ (R00465, EC 1.1.1.79). Catalysed by glyoxylate/hydroxypyruvate reductase: GRHPR, 141987803.
- L-Glutamate => L-Glutamine. ATP + L-Glutamate + Ammonia <=> ADP + Orthophosphate + L-Glutamine (R00253, EC 6.3.1.2). Catalysed by glutamine synthetase: GLUL (141992240), 142000043.
- Hydroxypyruvate <=> 2-Hydroxy-3-oxopropanoate (R01394, EC 5.3.1.22). Catalysed by hydroxypyruvate isomerase: HYI (141993002).
- D-Glycerate => 2-Phospho-D-glycerate. D-Glycerate + ATP <=> 2-Phospho-D-glycerate + ADP (R08572, EC 2.7.1.165). Catalysed by glycerate 2-kinase: GLYCTK (141990752).
- Acetate => Acetyl-CoA. ATP + Acetate + CoA <=> AMP + Diphosphate + Acetyl-CoA (R00235, EC 6.2.1.1). Catalysed by acetyl-CoA synthetase: ACSS1 (141985577), 141989363, ACSS2 (141997858).
- 4-Hydroxy-2-oxoglutarate <=> Pyruvate + Glyoxylate (R00470, EC 4.1.3.16). Catalysed by 4-hydroxy-2-oxoglutarate aldolase: HOGA1 (141991244).
